Organism: Homo sapiens
Evidence: text mining, prediction, high-throughput screens or automatic expansion of pathway diagrams; not curated as such by hand

Text-mined or predicted regulation:
1. Transcription factors without a cited paper, each regulates transcription of [this gene product]: CTCF, E2F1, EGR1, ESR1, ETS1, FOXA1, FOXP1, STAT1, TFAP2C [PAZAR, DoRothEA confidence D]; ELF1, SIX5 [ENCODE-proximal]; FOXJ2, THAP11 [ReMap, DoRothEA confidence D]

Target: CTU1
Identifier: Q7Z7A3
Protein name: Cytoplasmic tRNA 2-thiolation protein 1